evm_27.TU.AmTr_v1.0_scaffold00011.221 targets
Amborella trichopoda, PlantRegMap

Method: promoter scan with the factor's binding motif, no further support

Genes with the motif in their promoter (369):
evm_27.TU.AmTr_v1.0_scaffold00078.187, evm_27.TU.AmTr_v1.0_scaffold00141.20, evm_27.TU.AmTr_v1.0_scaffold00111.73, evm_27.TU.AmTr_v1.0_scaffold00092.120, evm_27.TU.AmTr_v1.0_scaffold00069.203, evm_27.TU.AmTr_v1.0_scaffold00009.434, evm_27.TU.AmTr_v1.0_scaffold00040.116, evm_27.TU.AmTr_v1.0_scaffold00022.390, evm_27.TU.AmTr_v1.0_scaffold00141.16, evm_27.TU.AmTr_v1.0_scaffold00144.24, evm_27.TU.AmTr_v1.0_scaffold00077.53, evm_27.TU.AmTr_v1.0_scaffold00096.107, evm_27.TU.AmTr_v1.0_scaffold00019.159, evm_27.TU.AmTr_v1.0_scaffold00058.241, evm_27.TU.AmTr_v1.0_scaffold00014.86, evm_27.TU.AmTr_v1.0_scaffold00146.1, evm_27.TU.AmTr_v1.0_scaffold00022.115, evm_27.TU.AmTr_v1.0_scaffold00138.15, evm_27.TU.AmTr_v1.0_scaffold00002.32, evm_27.TU.AmTr_v1.0_scaffold00086.108, evm_27.TU.AmTr_v1.0_scaffold00045.98, evm_27.TU.AmTr_v1.0_scaffold00032.256, evm_27.TU.AmTr_v1.0_scaffold00087.8, evm_27.TU.AmTr_v1.0_scaffold00117.47, evm_27.TU.AmTr_v1.0_scaffold00149.74,
evm_27.TU.AmTr_v1.0_scaffold00002.450, evm_27.TU.AmTr_v1.0_scaffold00040.119, evm_27.TU.AmTr_v1.0_scaffold00183.22, evm_27.TU.AmTr_v1.0_scaffold00061.224, evm_27.TU.AmTr_v1.0_scaffold00066.77, evm_27.TU.AmTr_v1.0_scaffold00087.13, evm_27.TU.AmTr_v1.0_scaffold00037.44, evm_27.TU.AmTr_v1.0_scaffold00043.22, evm_27.TU.AmTr_v1.0_scaffold00070.42, evm_27.TU.AmTr_v1.0_scaffold00024.114, evm_27.TU.AmTr_v1.0_scaffold00001.117, evm_27.TU.AmTr_v1.0_scaffold00055.21, evm_27.TU.AmTr_v1.0_scaffold00002.253, evm_27.TU.AmTr_v1.0_scaffold00017.101, evm_27.TU.AmTr_v1.0_scaffold00092.76, evm_27.TU.AmTr_v1.0_scaffold00045.169, evm_27.TU.AmTr_v1.0_scaffold00015.52, evm_27.TU.AmTr_v1.0_scaffold00069.175, evm_27.TU.AmTr_v1.0_scaffold00045.344, evm_27.TU.AmTr_v1.0_scaffold00057.271, evm_27.TU.AmTr_v1.0_scaffold00019.96, evm_27.TU.AmTr_v1.0_scaffold00047.5, evm_27.TU.AmTr_v1.0_scaffold00025.135, evm_27.TU.AmTr_v1.0_scaffold00077.38, evm_27.TU.AmTr_v1.0_scaffold00077.26,
evm_27.TU.AmTr_v1.0_scaffold00007.277, evm_27.TU.AmTr_v1.0_scaffold00094.3, evm_27.TU.AmTr_v1.0_scaffold00072.108, evm_27.TU.AmTr_v1.0_scaffold00057.134, evm_27.TU.AmTr_v1.0_scaffold00130.50, evm_27.TU.AmTr_v1.0_scaffold00004.190, evm_27.TU.AmTr_v1.0_scaffold00129.64, evm_27.TU.AmTr_v1.0_scaffold00064.104, evm_27.TU.AmTr_v1.0_scaffold00022.46, evm_27.TU.AmTr_v1.0_scaffold00122.29, evm_27.TU.AmTr_v1.0_scaffold00004.252, evm_27.TU.AmTr_v1.0_scaffold00096.92, evm_27.TU.AmTr_v1.0_scaffold00038.40, evm_27.TU.AmTr_v1.0_scaffold00017.238, evm_27.TU.AmTr_v1.0_scaffold00010.278, evm_27.TU.AmTr_v1.0_scaffold05077.1, evm_27.TU.AmTr_v1.0_scaffold00002.371, evm_27.TU.AmTr_v1.0_scaffold00001.267, evm_27.TU.AmTr_v1.0_scaffold00071.118, evm_27.TU.AmTr_v1.0_scaffold00073.8, evm_27.TU.AmTr_v1.0_scaffold00006.151, evm_27.TU.AmTr_v1.0_scaffold00079.33, evm_27.TU.AmTr_v1.0_scaffold00001.192, evm_27.TU.AmTr_v1.0_scaffold00017.114, evm_27.TU.AmTr_v1.0_scaffold00139.6,
evm_27.TU.AmTr_v1.0_scaffold00001.71, evm_27.TU.AmTr_v1.0_scaffold00009.120, evm_27.TU.AmTr_v1.0_scaffold00168.13, evm_27.TU.AmTr_v1.0_scaffold00013.240, evm_27.TU.AmTr_v1.0_scaffold00065.182, evm_27.TU.AmTr_v1.0_scaffold00066.229, evm_27.TU.AmTr_v1.0_scaffold00085.39, evm_27.TU.AmTr_v1.0_scaffold00012.170, evm_27.TU.AmTr_v1.0_scaffold00080.38, evm_27.TU.AmTr_v1.0_scaffold00214.1, evm_27.TU.AmTr_v1.0_scaffold00028.46, evm_27.TU.AmTr_v1.0_scaffold00057.91, evm_27.TU.AmTr_v1.0_scaffold00056.43, evm_27.TU.AmTr_v1.0_scaffold00019.46, evm_27.TU.AmTr_v1.0_scaffold00018.12, evm_27.TU.AmTr_v1.0_scaffold00060.136, evm_27.TU.AmTr_v1.0_scaffold00136.6, evm_27.TU.AmTr_v1.0_scaffold00008.105, evm_27.TU.AmTr_v1.0_scaffold00093.42, evm_27.TU.AmTr_v1.0_scaffold00109.15, evm_27.TU.AmTr_v1.0_scaffold00007.282, evm_27.TU.AmTr_v1.0_scaffold00065.204, evm_27.TU.AmTr_v1.0_scaffold00038.44, evm_27.TU.AmTr_v1.0_scaffold00026.119, evm_27.TU.AmTr_v1.0_scaffold00145.19,
evm_27.TU.AmTr_v1.0_scaffold00019.40, evm_27.TU.AmTr_v1.0_scaffold00063.96, evm_27.TU.AmTr_v1.0_scaffold00007.349, evm_27.TU.AmTr_v1.0_scaffold00154.16, evm_27.TU.AmTr_v1.0_scaffold00078.56, evm_27.TU.AmTr_v1.0_scaffold00022.21, evm_27.TU.AmTr_v1.0_scaffold00095.156, evm_27.TU.AmTr_v1.0_scaffold00260.2, evm_27.TU.AmTr_v1.0_scaffold00008.41, evm_27.TU.AmTr_v1.0_scaffold00001.258, evm_27.TU.AmTr_v1.0_scaffold00039.31, evm_27.TU.AmTr_v1.0_scaffold00143.13, evm_27.TU.AmTr_v1.0_scaffold00084.37, evm_27.TU.AmTr_v1.0_scaffold00053.106, evm_27.TU.AmTr_v1.0_scaffold00005.86, evm_27.TU.AmTr_v1.0_scaffold00169.39, evm_27.TU.AmTr_v1.0_scaffold00002.662, evm_27.TU.AmTr_v1.0_scaffold00055.30, evm_27.TU.AmTr_v1.0_scaffold00070.52, evm_27.TU.AmTr_v1.0_scaffold00138.32, evm_27.TU.AmTr_v1.0_scaffold00001.452, evm_27.TU.AmTr_v1.0_scaffold03306.1, evm_27.TU.AmTr_v1.0_scaffold00069.71, evm_27.TU.AmTr_v1.0_scaffold00062.39, evm_27.TU.AmTr_v1.0_scaffold00032.239,
evm_27.TU.AmTr_v1.0_scaffold00019.375, evm_27.TU.AmTr_v1.0_scaffold00079.55, evm_27.TU.AmTr_v1.0_scaffold00085.54, evm_27.TU.AmTr_v1.0_scaffold00014.32, evm_27.TU.AmTr_v1.0_scaffold00074.39, evm_27.TU.AmTr_v1.0_scaffold00070.56, evm_27.TU.AmTr_v1.0_scaffold00010.224, evm_27.TU.AmTr_v1.0_scaffold00033.242, evm_27.TU.AmTr_v1.0_scaffold00059.107, evm_27.TU.AmTr_v1.0_scaffold00165.42, evm_27.TU.AmTr_v1.0_scaffold00002.388, evm_27.TU.AmTr_v1.0_scaffold00122.12, evm_27.TU.AmTr_v1.0_scaffold00145.14, evm_27.TU.AmTr_v1.0_scaffold00060.41, evm_27.TU.AmTr_v1.0_scaffold00030.160, evm_27.TU.AmTr_v1.0_scaffold00030.123, evm_27.TU.AmTr_v1.0_scaffold00057.85, evm_27.TU.AmTr_v1.0_scaffold00012.189, evm_27.TU.AmTr_v1.0_scaffold00038.31, evm_27.TU.AmTr_v1.0_scaffold00049.272, evm_27.TU.AmTr_v1.0_scaffold00228.2, evm_27.TU.AmTr_v1.0_scaffold00074.93, evm_27.TU.AmTr_v1.0_scaffold00095.10, evm_27.TU.AmTr_v1.0_scaffold00003.81, evm_27.TU.AmTr_v1.0_scaffold00021.225,
evm_27.TU.AmTr_v1.0_scaffold00083.43, evm_27.TU.AmTr_v1.0_scaffold00041.73, evm_27.TU.AmTr_v1.0_scaffold00034.62, evm_27.TU.AmTr_v1.0_scaffold00010.221, evm_27.TU.AmTr_v1.0_scaffold00010.79, evm_27.TU.AmTr_v1.0_scaffold00001.588, evm_27.TU.AmTr_v1.0_scaffold00048.14, evm_27.TU.AmTr_v1.0_scaffold00022.192, evm_27.TU.AmTr_v1.0_scaffold00001.38, evm_27.TU.AmTr_v1.0_scaffold00139.5, evm_27.TU.AmTr_v1.0_scaffold00023.194, evm_27.TU.AmTr_v1.0_scaffold00088.88, evm_27.TU.AmTr_v1.0_scaffold00072.27, evm_27.TU.AmTr_v1.0_scaffold00015.110, evm_27.TU.AmTr_v1.0_scaffold00011.185, evm_27.TU.AmTr_v1.0_scaffold00065.24, evm_27.TU.AmTr_v1.0_scaffold00017.75, evm_27.TU.AmTr_v1.0_scaffold00037.75, evm_27.TU.AmTr_v1.0_scaffold00056.205, evm_27.TU.AmTr_v1.0_scaffold00003.301, evm_27.TU.AmTr_v1.0_scaffold00049.123, evm_27.TU.AmTr_v1.0_scaffold00038.47, evm_27.TU.AmTr_v1.0_scaffold00003.122, evm_27.TU.AmTr_v1.0_scaffold00047.146, evm_27.TU.AmTr_v1.0_scaffold00039.32,
evm_27.TU.AmTr_v1.0_scaffold00075.23, evm_27.TU.AmTr_v1.0_scaffold00019.114, evm_27.TU.AmTr_v1.0_scaffold00009.316, evm_27.TU.AmTr_v1.0_scaffold00022.284, evm_27.TU.AmTr_v1.0_scaffold00061.27, evm_27.TU.AmTr_v1.0_scaffold00005.88, evm_27.TU.AmTr_v1.0_scaffold00144.36, evm_27.TU.AmTr_v1.0_scaffold00122.34, evm_27.TU.AmTr_v1.0_scaffold00006.308, evm_27.TU.AmTr_v1.0_scaffold00083.52, evm_27.TU.AmTr_v1.0_scaffold00040.17, evm_27.TU.AmTr_v1.0_scaffold00109.33, evm_27.TU.AmTr_v1.0_scaffold00099.43, evm_27.TU.AmTr_v1.0_scaffold00030.180, evm_27.TU.AmTr_v1.0_scaffold00018.48, evm_27.TU.AmTr_v1.0_scaffold00106.10, evm_27.TU.AmTr_v1.0_scaffold00025.399, evm_27.TU.AmTr_v1.0_scaffold00018.170, evm_27.TU.AmTr_v1.0_scaffold00062.100, evm_27.TU.AmTr_v1.0_scaffold00023.49, evm_27.TU.AmTr_v1.0_scaffold00004.82, evm_27.TU.AmTr_v1.0_scaffold00006.107, evm_27.TU.AmTr_v1.0_scaffold00099.69, evm_27.TU.AmTr_v1.0_scaffold00062.103, evm_27.TU.AmTr_v1.0_scaffold00041.51,
evm_27.TU.AmTr_v1.0_scaffold00147.15, evm_27.TU.AmTr_v1.0_scaffold00002.400, evm_27.TU.AmTr_v1.0_scaffold00144.51, evm_27.TU.AmTr_v1.0_scaffold00072.107, evm_27.TU.AmTr_v1.0_scaffold00024.325, evm_27.TU.AmTr_v1.0_scaffold00065.57, evm_27.TU.AmTr_v1.0_scaffold00177.30, evm_27.TU.AmTr_v1.0_scaffold00024.115, evm_27.TU.AmTr_v1.0_scaffold00046.134, evm_27.TU.AmTr_v1.0_scaffold00010.186, evm_27.TU.AmTr_v1.0_scaffold00033.229, evm_27.TU.AmTr_v1.0_scaffold00021.42, evm_27.TU.AmTr_v1.0_scaffold00056.87, evm_27.TU.AmTr_v1.0_scaffold00010.314, evm_27.TU.AmTr_v1.0_scaffold00002.66, evm_27.TU.AmTr_v1.0_scaffold00152.10, evm_27.TU.AmTr_v1.0_scaffold00075.22, evm_27.TU.AmTr_v1.0_scaffold00155.21, evm_27.TU.AmTr_v1.0_scaffold00047.121, evm_27.TU.AmTr_v1.0_scaffold00045.136, evm_27.TU.AmTr_v1.0_scaffold00032.130, evm_27.TU.AmTr_v1.0_scaffold00018.115, evm_27.TU.AmTr_v1.0_scaffold00002.521, evm_27.TU.AmTr_v1.0_scaffold00176.2, evm_27.TU.AmTr_v1.0_scaffold00015.9,
evm_27.TU.AmTr_v1.0_scaffold00048.61, evm_27.TU.AmTr_v1.0_scaffold00022.304, evm_27.TU.AmTr_v1.0_scaffold00080.47, evm_27.TU.AmTr_v1.0_scaffold00100.33, evm_27.TU.AmTr_v1.0_scaffold00072.71, evm_27.TU.AmTr_v1.0_scaffold00057.216, evm_27.TU.AmTr_v1.0_scaffold00001.52, evm_27.TU.AmTr_v1.0_scaffold00057.84, evm_27.TU.AmTr_v1.0_scaffold00002.61, evm_27.TU.AmTr_v1.0_scaffold00003.462, evm_27.TU.AmTr_v1.0_scaffold00001.287, evm_27.TU.AmTr_v1.0_scaffold00168.10, evm_27.TU.AmTr_v1.0_scaffold00072.101, evm_27.TU.AmTr_v1.0_scaffold00030.20, evm_27.TU.AmTr_v1.0_scaffold00115.23, evm_27.TU.AmTr_v1.0_scaffold00083.22, evm_27.TU.AmTr_v1.0_scaffold00017.1, evm_27.TU.AmTr_v1.0_scaffold00030.192, evm_27.TU.AmTr_v1.0_scaffold00015.77, evm_27.TU.AmTr_v1.0_scaffold00061.105, evm_27.TU.AmTr_v1.0_scaffold00024.334, evm_27.TU.AmTr_v1.0_scaffold00013.172, evm_27.TU.AmTr_v1.0_scaffold00040.115, evm_27.TU.AmTr_v1.0_scaffold00025.138, evm_27.TU.AmTr_v1.0_scaffold00057.39,
evm_27.TU.AmTr_v1.0_scaffold00006.323, evm_27.TU.AmTr_v1.0_scaffold00037.159, evm_27.TU.AmTr_v1.0_scaffold00027.55, evm_27.TU.AmTr_v1.0_scaffold00033.228, evm_27.TU.AmTr_v1.0_scaffold00031.114, evm_27.TU.AmTr_v1.0_scaffold00010.197, evm_27.TU.AmTr_v1.0_scaffold00032.129, evm_27.TU.AmTr_v1.0_scaffold00048.187, evm_27.TU.AmTr_v1.0_scaffold00014.132, evm_27.TU.AmTr_v1.0_scaffold00013.194, evm_27.TU.AmTr_v1.0_scaffold00002.477, evm_27.TU.AmTr_v1.0_scaffold00045.173, evm_27.TU.AmTr_v1.0_scaffold00091.4, evm_27.TU.AmTr_v1.0_scaffold00142.59, evm_27.TU.AmTr_v1.0_scaffold00081.60, evm_27.TU.AmTr_v1.0_scaffold00051.6, evm_27.TU.AmTr_v1.0_scaffold00014.139, evm_27.TU.AmTr_v1.0_scaffold00074.11, evm_27.TU.AmTr_v1.0_scaffold00091.1, evm_27.TU.AmTr_v1.0_scaffold00122.4, evm_27.TU.AmTr_v1.0_scaffold00045.237, evm_27.TU.AmTr_v1.0_scaffold00087.14, evm_27.TU.AmTr_v1.0_scaffold00001.477, evm_27.TU.AmTr_v1.0_scaffold00020.92, evm_27.TU.AmTr_v1.0_scaffold00134.17,
evm_27.TU.AmTr_v1.0_scaffold00007.130, evm_27.TU.AmTr_v1.0_scaffold00014.104, evm_27.TU.AmTr_v1.0_scaffold00099.86, evm_27.TU.AmTr_v1.0_scaffold00004.111, evm_27.TU.AmTr_v1.0_scaffold00016.119, evm_27.TU.AmTr_v1.0_scaffold00072.24, evm_27.TU.AmTr_v1.0_scaffold00078.132, evm_27.TU.AmTr_v1.0_scaffold00023.66, evm_27.TU.AmTr_v1.0_scaffold00126.59, evm_27.TU.AmTr_v1.0_scaffold00057.37, evm_27.TU.AmTr_v1.0_scaffold00007.406, evm_27.TU.AmTr_v1.0_scaffold00076.29, evm_27.TU.AmTr_v1.0_scaffold00057.44, evm_27.TU.AmTr_v1.0_scaffold00005.85, evm_27.TU.AmTr_v1.0_scaffold00026.124, evm_27.TU.AmTr_v1.0_scaffold00047.138, evm_27.TU.AmTr_v1.0_scaffold00144.12, evm_27.TU.AmTr_v1.0_scaffold00017.86, evm_27.TU.AmTr_v1.0_scaffold00133.44, evm_27.TU.AmTr_v1.0_scaffold00060.16, evm_27.TU.AmTr_v1.0_scaffold00003.302, evm_27.TU.AmTr_v1.0_scaffold00086.25, evm_27.TU.AmTr_v1.0_scaffold00012.216, evm_27.TU.AmTr_v1.0_scaffold00047.183, evm_27.TU.AmTr_v1.0_scaffold00039.209,
evm_27.TU.AmTr_v1.0_scaffold00041.35, evm_27.TU.AmTr_v1.0_scaffold00077.212, evm_27.TU.AmTr_v1.0_scaffold00024.134, evm_27.TU.AmTr_v1.0_scaffold00200.9, evm_27.TU.AmTr_v1.0_scaffold00101.97, evm_27.TU.AmTr_v1.0_scaffold00016.331, evm_27.TU.AmTr_v1.0_scaffold00011.195, evm_27.TU.AmTr_v1.0_scaffold00042.41, evm_27.TU.AmTr_v1.0_scaffold00070.38, evm_27.TU.AmTr_v1.0_scaffold00005.87, evm_27.TU.AmTr_v1.0_scaffold00011.175, evm_27.TU.AmTr_v1.0_scaffold00008.228, evm_27.TU.AmTr_v1.0_scaffold00001.532, evm_27.TU.AmTr_v1.0_scaffold00170.31, evm_27.TU.AmTr_v1.0_scaffold00044.188, evm_27.TU.AmTr_v1.0_scaffold00067.12, evm_27.TU.AmTr_v1.0_scaffold00012.264, evm_27.TU.AmTr_v1.0_scaffold00019.214, evm_27.TU.AmTr_v1.0_scaffold00011.235, evm_27.TU.AmTr_v1.0_scaffold00163.29, evm_27.TU.AmTr_v1.0_scaffold00062.114, evm_27.TU.AmTr_v1.0_scaffold00101.96, evm_27.TU.AmTr_v1.0_scaffold00072.37, evm_27.TU.AmTr_v1.0_scaffold00019.125, evm_27.TU.AmTr_v1.0_scaffold00053.169,
evm_27.TU.AmTr_v1.0_scaffold03547.1, evm_27.TU.AmTr_v1.0_scaffold00067.106, evm_27.TU.AmTr_v1.0_scaffold00106.128, evm_27.TU.AmTr_v1.0_scaffold00016.40, evm_27.TU.AmTr_v1.0_scaffold00007.33, evm_27.TU.AmTr_v1.0_scaffold00130.41, evm_27.TU.AmTr_v1.0_scaffold02345.1, evm_27.TU.AmTr_v1.0_scaffold00053.139, evm_27.TU.AmTr_v1.0_scaffold00050.25, evm_27.TU.AmTr_v1.0_scaffold00015.102, evm_27.TU.AmTr_v1.0_scaffold00007.20, evm_27.TU.AmTr_v1.0_scaffold00033.78, evm_27.TU.AmTr_v1.0_scaffold00044.47, evm_27.TU.AmTr_v1.0_scaffold00114.45, evm_27.TU.AmTr_v1.0_scaffold00032.160, evm_27.TU.AmTr_v1.0_scaffold00007.357, evm_27.TU.AmTr_v1.0_scaffold00027.7, evm_27.TU.AmTr_v1.0_scaffold00077.225, evm_27.TU.AmTr_v1.0_scaffold00114.55, evm_27.TU.AmTr_v1.0_scaffold00124.16, evm_27.TU.AmTr_v1.0_scaffold00004.183, evm_27.TU.AmTr_v1.0_scaffold00019.2, evm_27.TU.AmTr_v1.0_scaffold00003.133, evm_27.TU.AmTr_v1.0_scaffold00029.184, evm_27.TU.AmTr_v1.0_scaffold00072.106,
evm_27.TU.AmTr_v1.0_scaffold00067.39, evm_27.TU.AmTr_v1.0_scaffold00176.18, evm_27.TU.AmTr_v1.0_scaffold00200.12, evm_27.TU.AmTr_v1.0_scaffold00001.261, evm_27.TU.AmTr_v1.0_scaffold00089.103, evm_27.TU.AmTr_v1.0_scaffold00023.81, evm_27.TU.AmTr_v1.0_scaffold00088.22, evm_27.TU.AmTr_v1.0_scaffold00016.310, evm_27.TU.AmTr_v1.0_scaffold00027.49, evm_27.TU.AmTr_v1.0_scaffold00048.45, evm_27.TU.AmTr_v1.0_scaffold00059.192, evm_27.TU.AmTr_v1.0_scaffold00125.34, evm_27.TU.AmTr_v1.0_scaffold00074.10, evm_27.TU.AmTr_v1.0_scaffold00030.21, evm_27.TU.AmTr_v1.0_scaffold00022.141, evm_27.TU.AmTr_v1.0_scaffold00028.8, evm_27.TU.AmTr_v1.0_scaffold00016.71, evm_27.TU.AmTr_v1.0_scaffold00038.192, evm_27.TU.AmTr_v1.0_scaffold00062.102
